A KEGG organism pathway
Organism: Hathewaya histolytica (Prokaryotes > Bacteria > Clostridia > Hathewaya)
Projected from a reference pathway through KEGG orthologs, so not all of it need apply to this organism.
Only part of this genome's gene assignments is listed here.

[Reaction sequence 1]
(1) D-Glyceraldehyde 3-phosphate + Pyruvate <=> 1-Deoxy-D-xylulose 5-phosphate. Pyruvate + D-Glyceraldehyde 3-phosphate <=> 1-Deoxy-D-xylulose 5-phosphate + CO2 (R05636, EC 2.2.1.7). Catalysed by 1-deoxy-D-xylulose-5-phosphate synthase: dxs (NCTC503_01202).
(2) 1-Deoxy-D-xylulose 5-phosphate => 2-C-Methyl-D-erythritol 4-phosphate. 2-C-Methyl-D-erythritol 4-phosphate + NADP+ <=> 1-Deoxy-D-xylulose 5-phosphate + NADPH + H+ (R05688, EC 1.1.1.267). Catalysed by 1-deoxy-D-xylulose-5-phosphate reductoisomerase: dxr (NCTC503_01433).
(3) 2-C-Methyl-D-erythritol 4-phosphate => 4-(Cytidine 5'-diphospho)-2-C-methyl-D-erythritol. 2-C-Methyl-D-erythritol 4-phosphate + CTP <=> 4-(Cytidine 5'-diphospho)-2-C-methyl-D-erythritol + Diphosphate (R05633, EC 2.7.7.60). Catalysed by 2-C-methyl-D-erythritol 4-phosphate cytidylyltransferase: ispD (NCTC503_02463).
(4) 4-(Cytidine 5'-diphospho)-2-C-methyl-D-erythritol => 2-Phospho-4-(cytidine 5'-diphospho)-2-C-methyl-D-erythritol. 4-(Cytidine 5'-diphospho)-2-C-methyl-D-erythritol + ATP <=> 2-Phospho-4-(cytidine 5'-diphospho)-2-C-methyl-D-erythritol + ADP (R05634, EC 2.7.1.148). Catalysed by 4-diphosphocytidyl-2-C-methyl-D-erythritol kinase: ipk (NCTC503_02290).
(5) 2-Phospho-4-(cytidine 5'-diphospho)-2-C-methyl-D-erythritol => 2-C-Methyl-D-erythritol 2,4-cyclodiphosphate. 2-Phospho-4-(cytidine 5'-diphospho)-2-C-methyl-D-erythritol <=> 2-C-Methyl-D-erythritol 2,4-cyclodiphosphate + CMP (R05637, EC 4.6.1.12). Catalysed by 2-C-methyl-D-erythritol 2,4-cyclodiphosphate synthase: ispF (NCTC503_00245).
(6) 2-C-Methyl-D-erythritol 2,4-cyclodiphosphate => 1-Hydroxy-2-methyl-2-butenyl 4-diphosphate. 2-C-Methyl-D-erythritol 2,4-cyclodiphosphate + 2 Reduced ferredoxin <=> 1-Hydroxy-2-methyl-2-butenyl 4-diphosphate + H2O + 2 Oxidized ferredoxin (R08689, EC 1.17.7.1). Catalysed by (E)-4-hydroxy-3-methylbut-2-enyl-diphosphate synthase: ispG (NCTC503_01431). Alternatively: 1-Hydroxy-2-methyl-2-butenyl 4-diphosphate + H2O + Oxidized flavodoxin <=> 2-C-Methyl-D-erythritol 2,4-cyclodiphosphate + Reduced flavodoxin (R10859, EC 1.17.7.3). Catalysed by (E)-4-hydroxy-3-methylbut-2-enyl-diphosphate synthase: ispG.
(7) 1-Hydroxy-2-methyl-2-butenyl 4-diphosphate => Isopentenyl diphosphate. 1-Hydroxy-2-methyl-2-butenyl 4-diphosphate + 2 Reduced ferredoxin + 2 H+ <=> Isopentenyl diphosphate + 2 Oxidized ferredoxin + H2O (R05884, EC 1.17.7.4). Catalysed by 4-hydroxy-3-methylbut-2-en-1-yl diphosphate reductase: ispH (NCTC503_01373).
(8) Isopentenyl diphosphate <=> Dimethylallyl diphosphate (R01123, EC 5.3.3.2). Catalysed by isopentenyl-diphosphate Delta-isomerase: fni (NCTC503_00157).

[Further reactions]
- 1-Hydroxy-2-methyl-2-butenyl 4-diphosphate => Dimethylallyl diphosphate. Dimethylallyl diphosphate + 2 Oxidized ferredoxin + H2O <=> 1-Hydroxy-2-methyl-2-butenyl 4-diphosphate + 2 Reduced ferredoxin + 2 H+ (R08210, EC 1.17.7.4). Catalysed by 4-hydroxy-3-methylbut-2-en-1-yl diphosphate reductase: ispH.
- trans,trans-Farnesyl diphosphate => di-trans,poly-cis-Undecaprenyl diphosphate. trans,trans-Farnesyl diphosphate + 8 Isopentenyl diphosphate <=> di-trans,poly-cis-Undecaprenyl diphosphate + 8 Diphosphate (R06447, EC 2.5.1.31). Catalysed by undecaprenyl diphosphate synthase: uppS1 (NCTC503_00941), uppS (NCTC503_01436).

The pathway described above: Terpenoid backbone biosynthesis - Hathewaya histolytica
KEGG pathway hhw00900
Class: Metabolism > Metabolism of terpenoids and polyketides

[Modules complete in this genome]
- C5 isoprenoid biosynthesis, non-mevalonate pathway (M00096)
